Lysine degradation - Babylonia areolata (ivory shell)
KEGG pathway barl00310
Organism: Babylonia areolata (ivory shell) (Eukaryotes > Animals > other Protostomes > Mollusks)
Derived from the reference map by orthology, which does not show that the pathway is active here.
Only part of this genome's gene assignments is listed here.
Class: Metabolism > Amino acid metabolism

Lysine degradation, lysine => saccharopine => acetoacetyl-CoA (module M00032, partly present)
(1) L-Lysine => N6-(L-1,3-Dicarboxypropyl)-L-lysine. N6-(L-1,3-Dicarboxypropyl)-L-lysine + NADP+ + H2O <=> L-Lysine + 2-Oxoglutarate + NADPH + H+ (R00716, EC 1.5.1.8). Catalysed by alpha-aminoadipic semialdehyde synthase: 143299496.
(2) N6-(L-1,3-Dicarboxypropyl)-L-lysine <=> L-2-Aminoadipate 6-semialdehyde. N6-(L-1,3-Dicarboxypropyl)-L-lysine + NAD+ + H2O <=> L-Glutamate + L-2-Aminoadipate 6-semialdehyde + NADH + H+ (R02313, EC 1.5.1.9). Catalysed by alpha-aminoadipic semialdehyde synthase: 143299496.
(3) L-2-Aminoadipate 6-semialdehyde => L-2-Aminoadipate. L-2-Aminoadipate 6-semialdehyde + NAD+ + H2O <=> L-2-Aminoadipate + NADH + H+ (R03102, EC 1.2.1.31). Catalysed by aldehyde dehydrogenase family 7 member A1: 143281954. Alternatively: L-2-Aminoadipate 6-semialdehyde + NADP+ + H2O <=> L-2-Aminoadipate + NADPH + H+ (R03103, EC 1.2.1.31). Catalysed by aldehyde dehydrogenase family 7 member A1: 143281954.
(4) L-2-Aminoadipate <=> 2-Oxoadipate. Reaction R01939.
(5) 2-Oxoadipate + Enzyme N6-(lipoyl)lysine => [Dihydrolipoyllysine-residue succinyltransferase] S-glutaryldihydrolipoyllysine. 2-Oxoadipate + Enzyme N6-(lipoyl)lysine <=> [Dihydrolipoyllysine-residue succinyltransferase] S-glutaryldihydrolipoyllysine + CO2 (R01940, EC 1.2.4.-). Catalysed by 2-oxoadipate dehydrogenase E1 component: 143280981. Alternatively: 2-Oxoadipate + Thiamin diphosphate <=> 4-Carboxy-1-hydroxybutyryl-ThPP + CO2 (R13166, EC 1.2.4.-). Catalysed by 2-oxoadipate dehydrogenase E1 component: 143280981. Then: 4-Carboxy-1-hydroxybutyryl-ThPP + Enzyme N6-(lipoyl)lysine <=> [Dihydrolipoyllysine-residue succinyltransferase] S-glutaryldihydrolipoyllysine + Thiamin diphosphate (R13167, EC 1.2.4.-). Catalysed by 2-oxoadipate dehydrogenase E1 component: 143280981.
(6) [Dihydrolipoyllysine-residue succinyltransferase] S-glutaryldihydrolipoyllysine => Glutaryl-CoA. Glutaryl-CoA + Enzyme N6-(dihydrolipoyl)lysine <=> CoA + [Dihydrolipoyllysine-residue succinyltransferase] S-glutaryldihydrolipoyllysine (R02571, EC 2.3.1.61). Catalysed by 2-oxoglutarate dehydrogenase E2 component (dihydrolipoamide succinyltransferase): 143296735.
Alternative to steps 5-6: 2-Oxoadipate => Glutaryl-CoA. 2-Oxoadipate + CoA + NAD+ <=> Glutaryl-CoA + CO2 + NADH + H+ (R01933, EC 1.2.1.-). Catalysed by dihydrolipoyl dehydrogenase: 143299680; 2-oxoglutarate dehydrogenase E2 component (dihydrolipoamide succinyltransferase): 143296735; 2-oxoadipate dehydrogenase E1 component: 143280981.
(7) New starting compound: Enzyme N6-(dihydrolipoyl)lysine => Enzyme N6-(lipoyl)lysine. Enzyme N6-(dihydrolipoyl)lysine + NAD+ <=> Enzyme N6-(lipoyl)lysine + NADH + H+ (R07618, EC 1.8.1.4). Catalysed by dihydrolipoyl dehydrogenase: 143299680.
(8) From the product of step 6: Glutaryl-CoA => Crotonoyl-CoA. Glutaryl-CoA + Electron-transferring flavoprotein <=> Crotonoyl-CoA + Reduced electron-transferring flavoprotein + CO2 (R02488, EC 1.3.8.6). Catalysed by glutaryl-CoA dehydrogenase: 143279897.
(9) Crotonoyl-CoA => (S)-3-Hydroxybutanoyl-CoA. (S)-3-Hydroxybutanoyl-CoA <=> Crotonoyl-CoA + H2O (R03026, EC 4.2.1.17). Catalysed by enoyl-CoA hydratase / 3-hydroxyacyl-CoA dehydrogenase / 3,2-trans-enoyl-CoA isomerase: 143275653; enoyl-CoA hydratase / long-chain 3-hydroxyacyl-CoA dehydrogenase: 143279934.
(10) (S)-3-Hydroxybutanoyl-CoA <=> Acetoacetyl-CoA. (S)-3-Hydroxybutanoyl-CoA + NAD+ <=> Acetoacetyl-CoA + NADH + H+ (R01975, EC 1.1.1.35). Catalysed by 3-hydroxyacyl-CoA dehydrogenase: 143294991; enoyl-CoA hydratase / 3-hydroxyacyl-CoA dehydrogenase / 3,2-trans-enoyl-CoA isomerase: 143275653.

Further reactions
L-Pipecolate => (S)-2,3,4,5-Tetrahydropyridine-2-carboxylate. L-Pipecolate + Oxygen <=> (S)-2,3,4,5-Tetrahydropyridine-2-carboxylate + Hydrogen peroxide (R02204, EC 1.5.3.7). Catalysed by sarcosine oxidase / L-pipecolate oxidase: 143274706, 143288487.
Protein lysine => Procollagen 5-hydroxy-L-lysine. Protein lysine + 2-Oxoglutarate + Oxygen <=> Procollagen 5-hydroxy-L-lysine + Succinate + CO2 (R03376, EC 1.14.11.4). Catalysed by procollagen-lysine,2-oxoglutarate 5-dioxygenase, invertebrate: 143287719.
Procollagen 5-hydroxy-L-lysine => 5-(D-Galactosyloxy)-L-lysine-procollagen. UDP-alpha-D-galactose + Procollagen 5-hydroxy-L-lysine <=> UDP + 5-(D-Galactosyloxy)-L-lysine-procollagen (R03380, EC 2.4.1.50). Catalysed by collagen beta-1,O-galactosyltransferase: 143275922.
Protein lysine => Protein N6-methyl-L-lysine. Protein lysine + S-Adenosyl-L-methionine <=> Protein N6-methyl-L-lysine + S-Adenosyl-L-homocysteine (R03875, EC 2.1.1.354, 2.1.1.355, 2.1.1.356, 2.1.1.357, 2.1.1.361, 2.1.1.367, 2.1.1.60). Catalysed by [histone H3]-lysine9 N-methyltransferase (ecotropic virus integration site 1 protein): 143287362; [histone H3]-lysine9 N-trimethyltransferase SUV39H: 143284971; [histone H3]-lysine9 N-trimethyltransferase EHMT: 143276258; [histone H3]-lysine36 N-dimethyltransferase NSD2: 143300845; [histone H3]-lysine4/36 N-trimethyltransferase SMYD: 143289543; [histone H4]-lysine20 N-methyltransferase SETD8: 143274620; [histone H3]-lysine27 N-trimethyltransferase EZH2: 143292384; [histone H3]-lysine36 N-dimethyltransferase SETMAR: 143294174; calmodulin-lysine N-methyltransferase: 143281710; [histone H3]-lysine4 N-trimethyltransferase PRDM7/9: 143277110.
Protein N6-methyl-L-lysine => Protein N6,N6-dimethyl-L-lysine. S-Adenosyl-L-methionine + Protein N6-methyl-L-lysine <=> S-Adenosyl-L-homocysteine + Protein N6,N6-dimethyl-L-lysine (R04866, EC 2.1.1.354, 2.1.1.355, 2.1.1.356, 2.1.1.357, 2.1.1.60). Catalysed by [histone H3]-lysine9 N-trimethyltransferase SUV39H: 143284971; [histone H3]-lysine9 N-trimethyltransferase EHMT: 143276258; [histone H3]-lysine36 N-dimethyltransferase NSD2: 143300845; [histone H3]-lysine4/36 N-trimethyltransferase SMYD: 143289543; [histone H3]-lysine27 N-trimethyltransferase EZH2: 143292384; [histone H3]-lysine36 N-dimethyltransferase SETMAR: 143294174; calmodulin-lysine N-methyltransferase: 143281710; [histone H3]-lysine4 N-trimethyltransferase PRDM7/9: 143277110.
Protein N6,N6-dimethyl-L-lysine => Protein N6,N6,N6-trimethyl-L-lysine. S-Adenosyl-L-methionine + Protein N6,N6-dimethyl-L-lysine <=> S-Adenosyl-L-homocysteine + Protein N6,N6,N6-trimethyl-L-lysine (R04867, EC 2.1.1.354, 2.1.1.355, 2.1.1.356, 2.1.1.366, 2.1.1.60). Catalysed by [histone H3]-lysine9 N-trimethyltransferase SUV39H: 143284971; [histone H3]-lysine9 N-trimethyltransferase EHMT: 143276258; [histone H3]-N6,N6-dimethyl-lysine9 N-methyltransferase: 143286836; [histone H3]-lysine36 N-dimethyltransferase NSD2: 143300845; [histone H3]-lysine4/36 N-trimethyltransferase SMYD: 143289543; [histone H3]-lysine27 N-trimethyltransferase EZH2: 143292384; calmodulin-lysine N-methyltransferase: 143281710; [histone H3]-lysine4 N-trimethyltransferase PRDM7/9: 143277110.
N6,N6,N6-Trimethyl-L-lysine => (3S)-3-Hydroxy-N6,N6,N6-trimethyl-L-lysine. N6,N6,N6-Trimethyl-L-lysine + 2-Oxoglutarate + Oxygen <=> (3S)-3-Hydroxy-N6,N6,N6-trimethyl-L-lysine + Succinate + CO2 (R03451, EC 1.14.11.8). Catalysed by trimethyllysine dioxygenase: 143289214.
4-Trimethylammoniobutanal => 4-Trimethylammoniobutanoate. 4-Trimethylammoniobutanal + NAD+ + H2O <=> 4-Trimethylammoniobutanoate + NADH + H+ (R03283, EC 1.2.1.3, 1.2.1.47). Catalysed by aldehyde dehydrogenase family 9 member A1: 143275282; aldehyde dehydrogenase family 7 member A1: 143281954.
